# O-Antigen nucleotide sugar biosynthesis - Luteibacter aegosomaticola
KEGG pathway laes00541
Organism: Luteibacter aegosomaticola (Prokaryotes > Bacteria > other Gammaproteobacteria > Luteibacter)
The steps and any description are KEGG's general ones. This genome's genes are matched to them by orthology.
Class: Metabolism > Glycan biosynthesis and metabolism

[dTDP-L-Rha biosynthesis, Glc-1P => dTDP-L-Rha (module M00793, complete in this genome)]
Step 1: D-Glucose 1-phosphate => dTDP-glucose. dTTP + D-Glucose 1-phosphate <=> Diphosphate + dTDP-glucose (R02328, EC 2.7.7.24). Catalysed by glucose-1-phosphate thymidylyltransferase: rfbA (L2Y96_04795).
Step 2: dTDP-glucose => dTDP-4-oxo-6-deoxy-D-glucose. dTDP-glucose <=> dTDP-4-oxo-6-deoxy-D-glucose + H2O (R06513, EC 4.2.1.46). Catalysed by dTDP-glucose 4,6-dehydratase: rfbB (L2Y96_04800).
Step 3: dTDP-4-oxo-6-deoxy-D-glucose <=> dTDP-4-dehydro-beta-L-rhamnose (R06514, EC 5.1.3.13). Catalysed by dTDP-4-dehydrorhamnose 3,5-epimerase: rfbC (L2Y96_04790).
Step 4: dTDP-4-dehydro-beta-L-rhamnose => dTDP-L-rhamnose. dTDP-L-rhamnose + NADP+ <=> dTDP-4-dehydro-beta-L-rhamnose + NADPH + H+ (R02777, EC 1.1.1.133). Catalysed by dTDP-4-dehydrorhamnose reductase: rfbD (L2Y96_04785).

[GDP-6-deoxy-Tal biosynthesis, GDP-Man => GDP-6-deoxy-Tal (module M01019, complete in this genome)]
Step 1: GDP-mannose => GDP-4-dehydro-6-deoxy-D-mannose. GDP-mannose <=> GDP-4-dehydro-6-deoxy-D-mannose + H2O (R00888, EC 4.2.1.47). Catalysed by GDPmannose 4,6-dehydratase: gmd (L2Y96_04830).
Step 2: GDP-4-dehydro-6-deoxy-D-mannose => GDP-6-deoxy-D-talose. GDP-6-deoxy-D-talose + NAD+ <=> GDP-4-dehydro-6-deoxy-D-mannose + NADH + H+ (R03396, EC 1.1.1.135). Catalysed by GDP-6-deoxy-D-talose 4-dehydrogenase: L2Y96_04835. Alternatively: GDP-6-deoxy-D-talose + NADP+ <=> GDP-4-dehydro-6-deoxy-D-mannose + NADPH + H+ (R03398, EC 1.1.1.135). Catalysed by GDP-6-deoxy-D-talose 4-dehydrogenase: L2Y96_04835.

[UDP-GalNAcA biosynthesis, UDP-GlcNAc => UDP-GalNAcA (module M01036, partly present)]
Step 1: UDP-N-acetyl-alpha-D-glucosamine => UDP-N-acetyl-2-amino-2-deoxy-D-glucuronate. UDP-N-acetyl-alpha-D-glucosamine + 2 NAD+ + H2O <=> UDP-N-acetyl-2-amino-2-deoxy-D-glucuronate + 2 NADH + 2 H+ (R00421, EC 1.1.1.136). Catalysed by UDP-N-acetyl-D-glucosamine/UDP-N-acetyl-D-galactosamine dehydrogenase: tviB (L2Y96_10095), L2Y96_15800.
Step 2: UDP-N-acetyl-2-amino-2-deoxy-D-glucuronate <=> UDP-N-acetyl-D-galactosaminuronic acid. Reaction R08706. No gene is listed for this step.
Step 3: From the substrate of step 1: UDP-N-acetyl-alpha-D-glucosamine => UDP-N-acetyl-D-galactosamine. Reaction R00418. No gene is listed for this step.
Step 4: UDP-N-acetyl-D-galactosamine => UDP-N-acetyl-D-galactosaminuronic acid. UDP-N-acetyl-D-galactosamine + 2 NAD+ + H2O <=> UDP-N-acetyl-D-galactosaminuronic acid + 2 NADH + 2 H+ (R06894, EC 1.1.1.-). Catalysed by UDP-N-acetyl-D-glucosamine/UDP-N-acetyl-D-galactosamine dehydrogenase: tviB, L2Y96_15800.

[Further reactions]
  UDP-glucose => UDP-glucuronate. UDP-glucose + H2O + 2 NAD+ <=> UDP-glucuronate + 2 NADH + 2 H+ (R00286, EC 1.1.1.22). Catalysed by UDPglucose 6-dehydrogenase: L2Y96_11745, L2Y96_04680.
  CDP-4-dehydro-6-deoxy-D-glucose => CDP-4-dehydro-3,6-dideoxy-D-glucose. CDP-4-dehydro-3,6-dideoxy-D-glucose + NAD+ + H2O <=> CDP-4-dehydro-6-deoxy-D-glucose + NADH + H+ (R03391, EC 1.17.1.1). Catalysed by CDP-4-dehydro-6-deoxyglucose reductase, E3: L2Y96_02940.
  CDP-4-dehydro-6-deoxy-D-glucose => CDP-4-dehydro-3,6-dideoxy-D-glucose. CDP-4-dehydro-3,6-dideoxy-D-glucose + NADP+ + H2O <=> CDP-4-dehydro-6-deoxy-D-glucose + NADPH + H+ (R03392, EC 1.17.1.1). Catalysed by CDP-4-dehydro-6-deoxyglucose reductase, E3: L2Y96_02940.
  D-Mannose 1-phosphate <=> GDP-mannose. GTP + D-Mannose 1-phosphate <=> Diphosphate + GDP-mannose (R00885, EC 2.7.7.13). Catalysed by mannose-1-phosphate guanylyltransferase / mannose-6-phosphate isomerase: L2Y96_04850.
  D-Glucose 1-phosphate <=> UDP-glucose. UTP + D-Glucose 1-phosphate <=> Diphosphate + UDP-glucose (R00289, EC 2.7.7.9). Catalysed by UTP--glucose-1-phosphate uridylyltransferase: L2Y96_08890.
  N-Acetyl-alpha-D-glucosamine 1-phosphate => UDP-N-acetyl-alpha-D-glucosamine. UTP + N-Acetyl-alpha-D-glucosamine 1-phosphate <=> Diphosphate + UDP-N-acetyl-alpha-D-glucosamine (R00416, EC 2.7.7.23). Catalysed by bifunctional UDP-N-acetylglucosamine pyrophosphorylase / glucosamine-1-phosphate N-acetyltransferase: glmU (L2Y96_01450).

[Other genes on the map]
  galE (L2Y96_09950): UDP-glucose 4-epimerase GalE [K01784; EC 5.1.3.2]
  galE (L2Y96_11725): UDP-glucose 4-epimerase GalE [K01784; EC 5.1.3.2]
  L2Y96_00905: NAD(P)-dependent oxidoreductase [K01784; EC 5.1.3.2]
  L2Y96_06610: NAD-dependent epimerase/dehydratase family protein [K01784; EC 5.1.3.2]
  L2Y96_15795: NAD-dependent epimerase [K08679; EC 5.1.3.6]

[Modules complete in this genome]
  CMP-KDO biosynthesis, ribulose-5P => CMP-KDO (M00063)
  dTDP-L-Rha biosynthesis, Glc-1P => dTDP-L-Rha (M00793)
  GDP-6-deoxy-Tal biosynthesis, GDP-Man => GDP-6-deoxy-Tal (M01019)
